A KEGG organism pathway
Organism: Acinonyx jubatus (cheetah) (Eukaryotes > Animals > Mammals > Carnivora)
The steps and any description are KEGG's general ones. This genome's genes are matched to them by orthology.

Interactions and regulation (reference wiring, genes placed by orthology)
- Calcium cation activates TRPC1.
- Serotonin activates HTR2A/HTR2C/HTR2B.
- HTR2A/HTR2C/HTR2B activates GNAQ.
- GNAQ activates PLCB4 group (PLCB4, PLCB1, PLCB3, PLCB2).
- PLCB4 group activates D-myo-Inositol 1,4,5-trisphosphate.
- D-myo-Inositol 1,4,5-trisphosphate activates ITPR1/ITPR2/ITPR3.
- Serotonin activates HTR3D group (HTR3D, HTR3B, HTR3A, 106983792 [HTR3], 106983794 [HTR3], 106983797 [HTR3]), HTR4/HTR6/HTR7, HTR1F group (HTR1F, HTR1A, HTR1B, HTR1E, HTR1D) and HTR5A/113598260 [HTR5].
- HTR2A/HTR2C/HTR2B activates CACNA1C group (CACNA1C, CACNA1D, CACNA1F, CACNA1S).
- GNAQ activates PLA2G4E group (PLA2G4E, PLA2G4F, PLA2G4D, PLA2G4A, 106968514 [PLA2G4]).
- HTR5A/113598260 [HTR5] activates GNAI3 group (GNAI3, GNAI1, GNAO1, GNB1, GNB2, GNB3, GNB4, GNB5, GNG2, GNG3, GNG4, GNG5, GNG7, GNG8, GNG10, GNG11, GNG12, GNG14, GNG13, GNGT1, GNGT2, 113593204 [GNG3], 106970626 [GNG5]).
- GNAI3 group activates PLCB4 group and KCNJ3 group (KCNJ3, KCNJ6, KCNJ9, KCNJ5).
- GNAI3 group inhibits CACNA1A/CACNA1B and ADCY5.
- HTR1F group activates GNAI3 group.
- HTR4/HTR6/HTR7 activates 106969942 [GNAS]/106969924 [GNAS].
- 106969942 [GNAS]/106969924 [GNAS] activates ADCY5.
- Diacylglycerol activates PRKCA/PRKCB/PRKCG.
- Calcium cation activates PRKCA/PRKCB/PRKCG.
- PTGS1/PTGS2 indirectly inhibits ADCY5.
- PRKCA/PRKCB/PRKCG inhibits CASP3.
- Calcium cation indirectly activates HRAS/KRAS/NRAS and DUSP1.
- DUSP1 inhibits MAPK3/MAPK1 by dephosphorylation.
- MAPK3/MAPK1 activates PRKCA/PRKCB/PRKCG.
- HRAS/KRAS/NRAS activates ARAF/BRAF/RAF1.
- ARAF/BRAF/RAF1 activates MAP2K1.
- MAP2K1 activates MAPK3/MAPK1 by phosphorylation.
- RAPGEF3 activates 3',5'-Cyclic AMP.
- 3',5'-Cyclic AMP activates PRKACB/PRKACA.

Genes
- TPH2 (106967384): tryptophan 5-hydroxylase 2 [K00502; EC 1.14.16.4]
- TPH1 (106977480): tryptophan 5-hydroxylase 1 isoform X2 [K00502; EC 1.14.16.4]
- DDC (106968187): aromatic-L-amino-acid decarboxylase isoform X1 [K01593; EC 4.1.1.28, 4.1.1.105]
- SLC18A2 (106974109): synaptic vesicular amine transporter [K08155]
- SLC18A1 (106971854): chromaffin granule amine transporter [K08155]
- CACNA1C (106965473): voltage-dependent calcium channel L type alpha-1C [K04850]
- CACNA1D (106986998): voltage-dependent calcium channel L type alpha-1D [K04851]
- CACNA1F (106988999): voltage-dependent calcium channel L type alpha-1F [K04853]
- CACNA1S (106974264): voltage-dependent calcium channel L type alpha-1S [K04857]
- HTR2A (106972003): 5-hydroxytryptamine receptor 2A isoform X1 [K04157]
- HTR2C (106985374): 5-hydroxytryptamine receptor 2C isoform X1 [K04157]
- HTR2B (106989230): 5-hydroxytryptamine receptor 2B isoform X1 [K04157]
- GNAQ (106975317): guanine nucleotide-binding protein G(q) subunit alpha [K04634]
- PLCB4 (106976431): 1-phosphatidylinositol 4,5-bisphosphate phosphodiesterase beta-4 isoform X1 [K05858; EC 3.1.4.11]
- PLCB1 (106976432): 1-phosphatidylinositol 4,5-bisphosphate phosphodiesterase beta-1 isoform X1 [K05858; EC 3.1.4.11]
- PLCB3 (106981698): 1-phosphatidylinositol 4,5-bisphosphate phosphodiesterase beta-3 isoform X1 [K05858; EC 3.1.4.11]
- PLCB2 (106968579): 1-phosphatidylinositol 4,5-bisphosphate phosphodiesterase beta-2 isoform X1 [K05858; EC 3.1.4.11]
- ITPR1 (106978946): inositol 1,4,5-triphosphate receptor type 1 [K04958]
- ITPR2 (106968786): inositol 1,4,5-triphosphate receptor type 2 [K04959]
- ITPR3 (106976077): inositol 1,4,5-triphosphate receptor type 3 [K04960]
- PRKCA (106975306): protein kinase C alpha type isoform X1 [K02677; EC 2.7.11.13]
- PRKCB (106970449): protein kinase C beta type isoform X1 [K19662; EC 2.7.11.13]
- PRKCG (106980855): protein kinase C gamma type isoform X1 [K19663; EC 2.7.11.13]
- MAPK3 (106969232): mitogen-activated protein kinase 3 isoform X2 [K04371; EC 2.7.11.24]
- MAPK1 (106990008): mitogen-activated protein kinase 1 [K04371; EC 2.7.11.24]
- PLA2G4E (106968512): cytosolic phospholipase A2 epsilon isoform X1 [K16342; EC 3.1.1.4]
- 106968514: cytosolic phospholipase A2 beta isoform X1 [K16342; EC 3.1.1.4]
- PLA2G4F (106968562): cytosolic phospholipase A2 zeta isoform X1 [K16342; EC 3.1.1.4]
- PLA2G4D (106968584): cytosolic phospholipase A2 delta [K16342; EC 3.1.1.4]
- PLA2G4A (106977949): cytosolic phospholipase A2 isoform X1 [K16342; EC 3.1.1.4]
- 106965834: cytochrome P450 2C21 isoform X1 [K07413; EC 1.14.14.1]
- 106965832: cytochrome P450 2C41 isoform X1 [K07413; EC 1.14.14.1]
- 106979940: cytochrome P450 2D15 [K07414; EC 1.14.14.1]
- 106974984: cytochrome P450 2J2 [K07418; EC 1.14.14.1, 1.14.14.73, 1.14.14.74, 1.14.14.75]
- 106973491: cytochrome P450 4X1 [K07428; EC 1.14.14.1]
- ALOX5 (106989649): polyunsaturated fatty acid 5-lipoxygenase [K00461; EC 1.13.11.34]
- 106972408: polyunsaturated fatty acid lipoxygenase ALOX12 isoform X2 [K00458; EC 1.13.11.31]
- ALOX12B (106972446): arachidonate 12-lipoxygenase, 12R-type [K08021; EC 1.13.11.-]
- ALOX15B (106972510): polyunsaturated fatty acid lipoxygenase ALOX15B [K08022; EC 1.13.11.33, 1.13.11.-]
- PTGS1 (106986637): prostaglandin G/H synthase 1 [K00509; EC 1.14.99.1]
- PTGS2 (106967086): prostaglandin G/H synthase 2 [K11987; EC 1.14.99.1]
- 106983792: 5-hydroxytryptamine receptor 3E-like [K04819]
- 106983794: 5-hydroxytryptamine receptor 3C [K04819]
- HTR3D (106983795): LOW QUALITY PROTEIN: 5-hydroxytryptamine receptor 3D [K04819]
- HTR3B (106980588): LOW QUALITY PROTEIN: 5-hydroxytryptamine receptor 3B [K04819]
- 106983797: 5-hydroxytryptamine receptor 3C-like [K04819]
- HTR3A (106980587): 5-hydroxytryptamine receptor 3A [K04819]
- HTR4 (106981675): 5-hydroxytryptamine receptor 4 isoform X1 [K04160]
- HTR6 (106983381): 5-hydroxytryptamine receptor 6 [K04162]
- HTR7 (106965838): 5-hydroxytryptamine receptor 7 isoform X1 [K04163]
- 106969942: guanine nucleotide-binding protein G(s) subunit alpha isoform X1 [K04632]
- 106969924: neuroendocrine secretory protein 55 [K04632]
- ADCY5 (106984082): adenylate cyclase type 5 isoform X1 [K08045; EC 4.6.1.1]
- PRKACB (106973352): cAMP-dependent protein kinase catalytic subunit beta isoform X1 [K04345; EC 2.7.11.11]
- PRKACA (106985791): cAMP-dependent protein kinase catalytic subunit alpha isoform X1 [K04345; EC 2.7.11.11]
- KCNN2 (106970052): small conductance calcium-activated potassium channel protein 2 isoform X1 [K04943]
- KCND2 (106970661): potassium voltage-gated channel subfamily D member 2 [K04892]
- GABRB2 (106985742): gamma-aminobutyric acid receptor subunit beta-2 isoform X1 [K05181]
- GABRB1 (106974975): gamma-aminobutyric acid receptor subunit beta-1 [K05181]
- GABRB3 (106967792): gamma-aminobutyric acid receptor subunit beta-3 isoform X1 [K05181]
- RAPGEF3 (106969310): rap guanine nucleotide exchange factor 3 isoform X2 [K08014]
- APP (106974329): amyloid-beta precursor protein isoform X1 [K04520]
- HTR1F (113604790): 5-hydroxytryptamine receptor 1F [K04153]
- HTR1A (106968882): 5-hydroxytryptamine receptor 1A [K04153]
- HTR1B (106969793): 5-hydroxytryptamine receptor 1B [K04153]
- HTR1E (106972532): 5-hydroxytryptamine receptor 1E [K04153]
- HTR1D (106977648): 5-hydroxytryptamine receptor 1D [K04153]
- HTR5A (106975937): 5-hydroxytryptamine receptor 5A [K04161]
- 113598260: 5-hydroxytryptamine receptor 5B [K04161]
- GNAI3 (106977809): guanine nucleotide-binding protein G(i) subunit alpha-3 [K04630]
- GNAI1 (106982494): guanine nucleotide-binding protein G(i) subunit alpha-1 [K04630]
- GNAO1 (106973284): guanine nucleotide-binding protein G(o) subunit alpha isoform X2 [K04534]
- GNB1 (106984654): guanine nucleotide-binding protein G(I)/G(S)/G(T) subunit beta-1 [K04536]
- GNB2 (106987417): guanine nucleotide-binding protein G(I)/G(S)/G(T) subunit beta-2 [K04537]
- GNB3 (106965344): guanine nucleotide-binding protein G(I)/G(S)/G(T) subunit beta-3 [K07825]
- GNB4 (106973885): guanine nucleotide-binding protein subunit beta-4 [K04538]
- GNB5 (106967264): guanine nucleotide-binding protein subunit beta-5 isoform X1 [K04539]
- GNG2 (106981966): guanine nucleotide-binding protein G(I)/G(S)/G(O) subunit gamma-2 [K07826]
- 113593204: guanine nucleotide-binding protein G(I)/G(S)/G(O) subunit gamma-3-like [K04540]
- GNG3 (106981725): guanine nucleotide-binding protein G(I)/G(S)/G(O) subunit gamma-3 [K04540]
- GNG4 (106982557): guanine nucleotide-binding protein G(I)/G(S)/G(O) subunit gamma-4 isoform X3 [K04541]
- 106970626: LOW QUALITY PROTEIN: guanine nucleotide-binding protein G(I)/G(S)/G(O) subunit gamma-5 [K04542]
- GNG5 (106973348): guanine nucleotide-binding protein G(I)/G(S)/G(O) subunit gamma-5 [K04542]
- GNG7 (106989697): guanine nucleotide-binding protein G(I)/G(S)/G(O) subunit gamma-7 [K04543]
- GNG8 (113593434): guanine nucleotide-binding protein G(I)/G(S)/G(O) subunit gamma-8 [K04544]
- GNG10 (113592841): guanine nucleotide-binding protein G(I)/G(S)/G(O) subunit gamma-10 [K04545]
- GNG11 (106969997): guanine nucleotide-binding protein G(I)/G(S)/G(O) subunit gamma-11 [K04546]
- GNG12 (106985197): guanine nucleotide-binding protein G(I)/G(S)/G(O) subunit gamma-12 [K04347]
- GNG14 (113596552): putative guanine nucleotide-binding protein G(I)/G(S)/G(O) subunit gamma-14 isoform X3 [K04347]
- GNG13 (106977369): guanine nucleotide-binding protein G(I)/G(S)/G(O) subunit gamma-13 isoform X1 [K04547]
- GNGT1 (106969996): guanine nucleotide-binding protein G(T) subunit gamma-T1 [K04548]
- GNGT2 (106985188): guanine nucleotide-binding protein G(I)/G(S)/G(O) subunit gamma-T2 isoform X1 [K04549]
- CASP3 (106979326): caspase-3 isoform X3 [K02187; EC 3.4.22.56]
- DUSP1 (106975373): dual specificity protein phosphatase 1 [K21278; EC 3.1.3.16, 3.1.3.48]
- HRAS (106987957): GTPase HRas isoform X1 [K02833]
- KRAS (106968778): GTPase KRas isoform X1 [K07827]
- NRAS (106969596): GTPase NRas [K07828]
- ARAF (106972677): serine/threonine-protein kinase A-Raf isoform X1 [K08845; EC 2.7.11.1]
- BRAF (106970441): serine/threonine-protein kinase B-raf isoform X1 [K04365; EC 2.7.11.1]
- RAF1 (106977129): RAF proto-oncogene serine/threonine-protein kinase isoform X1 [K04366; EC 2.7.11.1]
- MAP2K1 (106980282): dual specificity mitogen-activated protein kinase kinase 1 isoform X2 [K04368; EC 2.7.12.2]
- CACNA1A (106986103): voltage-dependent calcium channel P/Q type alpha-1A [K04344]
- CACNA1B (106986735): voltage-dependent calcium channel N type alpha-1B [K04849]
- KCNJ3 (106979067): G protein-activated inward rectifier potassium channel 1 isoform X1 [K04997]
- KCNJ6 (106967007): G protein-activated inward rectifier potassium channel 2 [K05000]
- KCNJ9 (113596242): G protein-activated inward rectifier potassium channel 3 [K05002]
- KCNJ5 (106984374): G protein-activated inward rectifier potassium channel 4 [K04999]
- TRPC1 (106982268): short transient receptor potential channel 1 isoform X7 [K04964]
- SLC6A4 (106968707): sodium-dependent serotonin transporter isoform X1 [K05037]
- 106972520: amine oxidase [flavin-containing] A [K00274; EC 1.4.3.4]
- MAOB (106972743): amine oxidase [flavin-containing] B [K00274; EC 1.4.3.4]

Compounds on the reference map, across all species
Calcium cation; L-Tryptophan; Diacylglycerol; Arachidonate; Potassium cation; Prostaglandin H2; 3',5'-Cyclic AMP; Prostaglandin E2; Prostaglandin F2alpha; 5-Hydroxy-L-tryptophan; Prostaglandin D2; Serotonin; Leukotriene A4; D-myo-Inositol 1,4,5-trisphosphate; Sodium cation; Leukotriene B4; Leukotriene C4; Thromboxane A2; 8(R)-HPETE; 5(S)-HPETE; 5-Hydroxyindoleacetate; Prostaglandin A2; Prostaglandin B2; Prostaglandin C2; Prostaglandin G2; Prostaglandin J2; Thromboxane B2; 11-Dehydro-thromboxane B2; 12(S)-HPETE; 15(S)-HPETE; 5,6-EET; 8,9-EET; 11,12-EET; 14,15-EET; 5,6-DHET; 8,9-DHET; 11,12-DHET; 14,15-DHET; 12(R)-HPETE; 11(R)-HPETE; 9(S)-HPETE; 8(S)-HPETE

This pathway is Serotonergic synapse - Acinonyx jubatus (cheetah).
KEGG pathway aju04726
Class: Organismal Systems > Nervous system

Serotonin (5-Hydroxytryptamine, 5-HT) is a monoamine neurotransmitter that plays important roles in physiological functions such as learning and memory, emotion, sleep, pain, motor function and endocrine secretion, as well as in pathological states including abnormal mood and cognition. Once released from presynaptic axonal terminals, 5-HT binds to receptors, which have been divided into 7 subfamilies on the basis of conserved structures and signaling mechanisms. These families include the ionotropic 5-HT3 receptors and G-protein-coupled 5-HT receptors, the 5-HT1 (Gi /Go -coupled), 5-HT2(Gq-coupled), 5-HT4/6/7 (Gs-coupled) and 5-HT5 receptors. Presynaptically localized 5-HT1B receptors are thought to be the autoreceptors that suppress excess 5-HT release. 5-HT's actions are terminated by transporter- mediated reuptake into neurons, leading to catabolism by monoamine oxidase.

Related pathways
- Tryptophan metabolism; Arachidonic acid metabolism; Calcium signaling pathway; Synaptic vesicle cycle; Bile secretion
